Organism: Nakamurella flava. Proteins placed by automatic annotation (unreviewed entries).

Sub-pathway: D-fructose 6-phosphate from N-acetylneuraminate
Step 5 of 5: glucosamine-6-phosphate deaminase (EC 3.5.99.6). Genes: nagB (FDO65_12275, A0A4U6QED0)
  alpha-D-glucosamine 6-phosphate + H2O = beta-D-fructose 6-phosphate + NH4(+) [RHEA:12172]

Pathway: N-acetylneuraminate degradation (amino-sugar metabolism) in Nakamurella flava.
